Organism: Zostera marina
Source: MapMan bin assignment (PLAZA 5.0)

Genes assigned to this bin (3):
- Zosma01g00040
- Zosma02g19230
- Zosma01g00060

MapMan bin: Vesicle trafficking > ER export trafficking > Coat protein II (COPII) coatomer machinery > coat protein recruiting > Sar1-GTPase-regulating protein (Sec16)
Identifier: 22.1.1.2.3
Parent bin: Vesicle trafficking > ER export trafficking > Coat protein II (COPII) coatomer machinery > coat protein recruiting
